One subsystem of EMBL GEMs Thermodesulfatator autotrophicus S606, a genome-scale metabolic model of Thermodesulfatator autotrophicus S606: 19 reactions and 5 genes.
The model file names no subsystems; reactions are grouped by the subsystem or pathway that their identifiers have in BiGG, VMH, KEGG or MetaCyc, so a group may be only a fragment of its pathway.

- Butanol [extracellular space] <-> Butanol [periplasm]. Butanol transport via diffusion (extracellular to periplasm), encoded by WP_068541703.1.
- Dodecanoate (n-C12:0) [extracellular space] -> Dodecanoate (n-C12:0) [periplasm]. Fatty acid (dodecanoate) transport via facilitated irreversible diffusion (extracellular to periplasm), encoded by WP_068541492.1.
- Fe-enterobactin [extracellular space] + H+ [periplasm] -> H+ [cytosol] + Fe-enterobactin [periplasm]. Fe-enterobactin transport via ton system (extracellular), no gene assigned.
- Guanine [extracellular space] <-> Guanine [periplasm]. Guanine transport via diffusion (extracellular to periplasm), encoded by WP_068541703.1.
- Hexadecanoate (n-C16:0) [extracellular space] -> Hexadecanoate (n-C16:0) [periplasm]. Hexadecanoate transport via facilitated irreversible diffusion (extracellular to periplasm), encoded by WP_068541492.1.
- Hexadecenoate (n-C16:1) [extracellular space] -> Hexadecenoate (n-C16:1) [periplasm]. Hexadecenoate transport via facilitated irreversible diffusion (extracellular to periplasm), encoded by WP_068541492.1.
- KDO(2)-lipid IV(A) [periplasm] -> KDO(2)-lipid IV(A) [extracellular space]. KDO(2)-lipid IV A transport via vector (periplasm to extracellular), no gene assigned.
- Nitrogen [extracellular space] <-> Nitrogen [periplasm]. Nitrogen exchange, diffusion (extra-organism to periplasm), encoded by WP_068541703.1.
- Octadecanoate (n-C18:0) [extracellular space] -> Octadecanoate (n-C18:0) [periplasm]. Octadecanoate transport via facilitated irreversible diffusion (extracellular to periplasm), encoded by WP_068541492.1.
- Octadecenoate (n-C18:1) [extracellular space] -> Octadecenoate (n-C18:1) [periplasm]. Octadecenoate (n-C18:1) transport via facilitated irreversible diffusion (extracellular to periplasm), encoded by WP_068541492.1.
- Oxalate [extracellular space] <-> Oxalate [periplasm]. Oxalate:Formate antiporter (extracellular to periplasm), encoded by WP_068541703.1.
- Protoheme [periplasm] -> Protoheme [extracellular space]. Protoheme transport irreversible out via diffusion (periplasm to extracellular), no gene assigned.
- Toluene [extracellular space] <-> Toluene [periplasm]. Toluene  outer membrane porin transport, encoded by WP_068541703.1.
- Tetradecanoate (n-C14:0) [extracellular space] -> Tetradecanoate (n-C14:0) [periplasm]. Tetradecanoate transport via facilitated irreversible diffusion (extracellular to periplasm), encoded by WP_068541492.1.
- Tetradecenoate (n-C14:1) [extracellular space] -> Tetradecenoate (n-C14:1) [periplasm]. Tetradecenoate transport via facilitated irreversible diffusion (extracellular to periplasm), encoded by WP_068541492.1.
- Novobiocin [extracellular space] <-> Novobiocin [periplasm]. Novobiocin transport via diffusion (extracellular to periplasm), spontaneous (no gene).
- H+ [periplasm] + Novobiocin [periplasm] -> H+ [cytosol] + Novobiocin [extracellular space]. Novobiocin transport via TolC system, encoded by WP_068541075.1 and WP_068541077.1 and WP_068541815.1.
- Rifampin [extracellular space] <-> Rifampin [periplasm]. Rifampin transport via diffusion (extracellular to periplasm), spontaneous (no gene).
- H+ [periplasm] + Rifampin [periplasm] -> H+ [cytosol] + Rifampin [extracellular space]. Rifampin transport via TolC system, encoded by WP_068541075.1 and WP_068541077.1 and WP_068541815.1.

Genes: WP_068541703.1, WP_068541492.1, WP_068541075.1, WP_068541077.1, WP_068541815.1

Subsystem: Transport, Outer Membrane